Transferases: transferring nitrogenous groups (EC 2.6) in the metabolic network rhea_CLOAB of Clostridium acetobutylicum (strain ATCC 824 / DSM 792 / JCM 1419 / IAM 19013 / LMG 5710 / NBRC 13948 / NRRL B-527 / VKM B-1787 / 2291 / W)

- glutamine--fructose-6-phosphate transaminase (isomerizing): beta-D-fructose 6-phosphate + L-glutamine <=> alpha-D-glucosamine 6-phosphate + L-glutamate [generic compartment 1]. Genes: CA_C0158. EC 2.6.1.16
- acetylornithine transaminase: N-acetyl-L-glutamate 5-semialdehyde + L-glutamate <=> 2-oxoglutarate + N(2)-acetyl-L-ornithine [generic compartment 1]. Genes: CA_C2388. EC 2.6.1.11
- histidinol-phosphate transaminase: 2-oxoglutarate + L-histidinol phosphate <=> 3-(imidazol-4-yl)-2-oxopropyl phosphate + L-glutamate [generic compartment 1]. Genes: CA_C3031. EC 2.6.1.9
